putrescine degradation IV

Organism: Miscanthus sinensis
Source: MsinensisCyc enzyme list, placed on PMN pathways by enzyme name (computationally predicted pathway/genome database)

Identifier: PWY-2
Pathway class: Putrescine Degradation
Evidence in the reference record: experimental
References: PMID 9681017

Summary (from the reference record of this pathway):
General Backround Polyamines (the most common of which are putrescine, spermidine and spermine), a group of positively charged small molecules present in virtually in all living organisms, have been implicated in many biological processes, including binding to nucleic acids, stabilizing membranes, and stimulating several enzymes [PMID 3157043, 4873311, 1409623, 2185470]. Although polyamines are clearly necessary for optimal cell growth, a surplus of polyamines can cause inhibition of growth and protein synthesis [PMID 8223591], and thus a balance is desired between the production and breakdown of polyamines About This Pathway The unique feature of this pathway is the enzyme catalyzing the first step, a H2O2-generating copper-containing amine oxidase that acts upon putrescine.

Reaction steps:
1. dioxygen + H2O + putrescine => ammonium + hydrogen peroxide + 4-aminobutanal (EC 1.4.3.10; PUTRESCINE-OXIDASE-RXN)
   enzyme: putrescine oxidase, encoded by MisinT224900, Misin08G277400
2. 4-aminobutanal <=> 1-pyrroline + H2O (EC 2.6.1.82; RXN-6423; spontaneous)
3. 4-aminobutanal + NAD+ + H2O => 4-aminobutanoate + NADH + 2 H+ (EC 1.2.1.19; AMINOBUTDEHYDROG-RXN)
   no enzyme is linked to this step in the database
   follows step 1

Genes (2): MisinT224900, Misin08G277400
